Organism: Asparagus officinalis
Source: MapMan bin assignment (PLAZA 5.0)

Genes assigned to this bin (2):
- evm.TU.AsparagusV1_05.2669.V1.1
- evm.TU.AsparagusV1_07.3116.V1.1

MapMan bin: Protein modification > phosphorylation > protein kinase (Aurora)
Identifier: 18.4.7
Parent bin: Protein modification > phosphorylation
